4 hydroxyphenylacetate catabolism in Thermomonas fusca DSM 15424
Subsystem of EMBL GEMs Thermomonas fusca DSM 15424, a genome-scale metabolic model of Thermomonas fusca DSM 15424. It holds 7 reactions and 2 genes.
The model file names no subsystems; reactions are grouped by the subsystem or pathway that their identifiers have in BiGG, VMH, KEGG or MetaCyc, so a group may be only a fragment of its pathway.

1. 4 hydroxyphenylacetate 3 monooxygenase FADH2, EC 1.14.14.9
   FADH2 + O2 + 4-Hydroxyphenylacetate → FAD + H2O + 3-4-Dihydroxyphenylacetate  (cytosol)
   Genes: WP_038053966.1

2. 3 4 dihydroxyphenylacetate 2 3 dioxygenase, EC 1.13.11.15
   O2 + 3-4-Dihydroxyphenylacetate → H+ + 2-Hydroxy-5-carboxymethylmuconate-Semialdehyde  (cytosol)

3. 4 carboxy 2 hydroxymuconate 6 semialdehyde dehydrogenase, EC 1.2.1.60
   H2O + NAD+ + 2-Hydroxy-5-carboxymethylmuconate-Semialdehyde → 2 H+ + NADH + 5-Carboxymethyl-2-hydroxymuconate  (cytosol)

4. 5 carboxymethyl 2 hydroxymuconate delta isomerase, EC 5.3.3.10
   5-Carboxymethyl-2-hydroxymuconate → 5-Carboxy-2-oxohept-3-enedioate  (cytosol)

5. 5 carboxy 2 oxohept 3 enedioate decarboxylation
   H+ + 5-Carboxy-2-oxohept-3-enedioate → CO2 + 2-Hydroxyhepta-2-4-dienedioate  (cytosol)
   Genes: WP_083961229.1

6. 2hh24dd hydratase
   H2O + 2-Hydroxyhepta-2-4-dienedioate → 4-Hydroxy-2-ketopimelate  (cytosol)

7. 4h2kpi Lyase, EC 4.1.2.52
   4-Hydroxy-2-ketopimelate → Pyruvate + Succinic semialdehyde  (cytosol)